MapMan bin: Photosynthesis > photophosphorylation > cytochrome b6/f complex > assembly > CCB cytochrome b6 maturation system (system IV) > assembly factor (CCB4)
Species: Avicennia marina
Database: MapMan bin assignment (PLAZA 5.0)
Identifier: 1.1.2.9.1.4
Parent bin: Photosynthesis > photophosphorylation > cytochrome b6/f complex > assembly > CCB cytochrome b6 maturation system (system IV)

Genes assigned to this bin (1):
- MSTRG.649
